UMP biosynthesis via de novo pathway in Mesorhizobium helmanticense

Class: Pyrimidine metabolism. Proteins placed by automatic annotation (unreviewed entries).

Sub-pathway: (S)-dihydroorotate from bicarbonate
Step 1 of 3: carbamoyl-phosphate synthase (glutamine-hydrolyzing) (EC 6.3.5.5); glutaminase (EC 3.5.1.2). Genes: carA (C9427_29110, A0A2T4IMQ2)
  hydrogencarbonate + L-glutamine + 2 ATP + H2O = carbamoyl phosphate + L-glutamate + 2 ADP + phosphate + 2 H(+) [RHEA:18633]
  L-glutamine + H2O = L-glutamate + NH4(+) [RHEA:15889]
Step 1 of 3: carbamoyl-phosphate synthase (glutamine-hydrolyzing) (EC 6.3.5.5); carbamoyl-phosphate synthase (ammonia) (EC 6.3.4.16). Genes: carB (C9427_14700, A0A2T4IWF1)
  hydrogencarbonate + L-glutamine + 2 ATP + H2O = carbamoyl phosphate + L-glutamate + 2 ADP + phosphate + 2 H(+) [RHEA:18633]
  hydrogencarbonate + NH4(+) + 2 ATP = carbamoyl phosphate + 2 ADP + phosphate + 2 H(+) [RHEA:18029]
Step 2 of 3: aspartate carbamoyltransferase (EC 2.1.3.2). Genes: pyrB (C9427_02615, A0A2T4J221)
  carbamoyl phosphate + L-aspartate = N-carbamoyl-L-aspartate + phosphate + H(+) [RHEA:20013]

Sub-pathway: orotate from (S)-dihydroorotate (quinone route)
Step 1 of 1: dihydroorotate dehydrogenase (quinone) (EC 1.3.5.2). Genes: pyrD (C9427_28035, A0A2T4ING0)
  (S)-dihydroorotate + a quinone = orotate + a quinol [RHEA:30187]

Sub-pathway: UMP from orotate
Step 1 of 2: orotate phosphoribosyltransferase (EC 2.4.2.10). Genes: pyrE (C9427_26495, A0A2T4IP37)
  orotidine 5'-phosphate + diphosphate = orotate + 5-phospho-alpha-D-ribose 1-diphosphate [RHEA:10380]
Step 2 of 2: orotidine-5'-phosphate decarboxylase (EC 4.1.1.23). Genes: pyrF (C9427_29725, A0A2T4IMK9)
  orotidine 5'-phosphate + H(+) = UMP + CO2 [RHEA:11596]
